Organism: Prevotella histicola F0411. Proteins placed by automatic annotation (unreviewed entries).

Other members. Genes: HMPREF9138_00204 (G6ADR1)

Pathway: L-methionine biosynthesis via salvage pathway (amino-acid biosynthesis) in Prevotella histicola F0411.
